# RNA processing > pre-RNA splicing > spliceosome-associated non-snRNP factor activities > splicing factor (RSZ21/22)

Organism: Arabidopsis thaliana
Source: MapMan bin assignment (MapMan store resource 532)

Genes assigned to this bin (3):
- RSZ21 (RS-containing zinc finger protein 21)
- RSZ22 (serine/arginine-rich 22)
- RSZ22a (RNA recognition motif and CCHC-type zinc finger domains containing protein)

Identifier: 16.1.4.5
Parent bin: RNA processing > pre-RNA splicing > spliceosome-associated non-snRNP factor activities
